Ubiquinone and other terpenoid-quinone biosynthesis in Paraprevotella clara YIT 11840
Subsystem of AGORA2 Paraprevotella clara YIT 11840, a genome-scale metabolic model of Paraprevotella clara YIT 11840, version 2.01. It holds 18 reactions and 11 genes.
Reactions are grouped by the subsystem they have in other AGORA2 strains.

- 2-Demethylmenaquinol 8 + S-Adenosyl-L-methionine => S-Adenosyl-L-homocysteine + proton + Menaquinol 8 in the cytoplasm. S-adenosylmethione:2-demthylmenaquinole methyltransferase (menaquinone 8) (EC 2.1.1.163), encoded by 762968.3.peg.2253.
- 2-Demethylmenaquinone 8 + S-Adenosyl-L-methionine <=> S-Adenosyl-L-homocysteine + proton + Menaquinone 8 in the cytoplasm. S-adenosylmethione:2-demthylmenaquinone methyltransferase (menaquinone 8), encoded by 762968.3.2253.peg.
- 4-hydroxybenzoate + all-trans-Octaprenyl diphosphate => 3-Octaprenyl-4-hydroxybenzoate + Diphosphate in the cytoplasm. Hydroxybenzoate octaprenyltransferase (EC 2.5.1.39), no gene assigned.
- 3-Octaprenyl-4-hydroxybenzoate + proton => 2-Octaprenylphenol + Carbon dioxide in the cytoplasm. Octaprenyl-hydroxybenzoate decarboxylase (EC 4.1.1.-), no gene assigned.
- 2-Octaprenylphenol + 2 ATP + 3 Water + Nicotinamide adenine dinucleotide => 2-Octaprenyl-6-hydroxyphenol + 2 ADP + 3 proton + Nicotinamide adenine dinucleotide - reduced + 2 hydrogenphosphate in the cytoplasm. 2-Octaprenylphenol hydroxylase (anaerobic), no gene assigned.
- 2-Octaprenyl-6-hydroxyphenol + S-Adenosyl-L-methionine => 2-Octaprenyl-6-methoxyphenol + S-Adenosyl-L-homocysteine + proton in the cytoplasm. 2-octaprenyl-6-hydroxyphenol methylase (EC 2.1.1.222, 2.1.1.64), no gene assigned.
- 2-Octaprenyl-6-methoxyphenol + 2 ATP + 3 Water + Nicotinamide adenine dinucleotide => 2-Octaprenyl-6-methoxy-1,4-benzoquinol + 2 ADP + 3 proton + Nicotinamide adenine dinucleotide - reduced + 2 hydrogenphosphate in the cytoplasm. 2-octaprenyl-6-methoxyphenol hydroxylase (anaerobic) (EC 1.14.13.-), no gene assigned.
- 2-Octaprenyl-6-methoxy-1,4-benzoquinol + S-Adenosyl-L-methionine => 2-Octaprenyl-3-methyl-6-methoxy- 1,4-benzoquinol + S-Adenosyl-L-homocysteine + proton in the cytoplasm. 2-Octaprenyl-6-methoxy-benzoquinol methylase (EC 2.1.1.201), encoded by 762968.3.peg.2253.
- 2-Octaprenyl-3-methyl-6-methoxy- 1,4-benzoquinol + 2 ATP + 3 Water + Nicotinamide adenine dinucleotide => 2-Octaprenyl-3-methyl-5-hydroxy-6-methoxy-1,4-benzoquinol + 2 ADP + 3 proton + Nicotinamide adenine dinucleotide - reduced + 2 hydrogenphosphate in the cytoplasm. 2-Octaprenyl-3-methyl-6-methoxy-1,4-benzoquinol hydroxylase (anaerobic) (EC 1.14.13.-), no gene assigned.
- 2-Octaprenyl-3-methyl-5-hydroxy-6-methoxy-1,4-benzoquinol + S-Adenosyl-L-methionine => S-Adenosyl-L-homocysteine + proton + Ubiquinol-8 in the cytoplasm. 3-Dimethylubiquinonol 3-methyltransferase (EC 2.1.1.64), no gene assigned.
- chorismate <=> Isochorismate in the cytoplasm. isochorismate synthase (EC 5.4.99.6), encoded by 762968.3.1142.peg.
- 2-Oxoglutarate + proton + Isochorismate => 2-Succinyl-5-enolpyruvyl-6-hydroxy-3-cyclohexene-1-carboxylate + Carbon dioxide in the cytoplasm. 2-succinyl-5-enolpyruvyl-6-hydroxy-3-cyclohexene-1-carboxylic-acid synthase (EC 2.2.1.9), encoded by 762968.3.1141.peg.
- 2-Succinyl-5-enolpyruvyl-6-hydroxy-3-cyclohexene-1-carboxylate => 2-Succinyl-6-hydroxy-2,4-cyclohexadiene-1-carboxylate + Pyruvate in the cytoplasm. 2-succinyl-6-hydroxy-2,4-cyclohexadiene-1-carboxylate synthase (EC 4.2.99.20), encoded by 762968.3.1143.peg or 762968.3.3231.peg.
- 2-Succinyl-6-hydroxy-2,4-cyclohexadiene-1-carboxylate => Water + o-Succinylbenzoate in the cytoplasm. O-succinylbenzoate-CoA synthase (EC 4.2.1.-), encoded by 762968.3.1124.peg.
- ATP + Coenzyme A + o-Succinylbenzoate => AMP + Diphosphate + O-Succinylbenzoyl-CoA in the cytoplasm. o-succinylbenzoate-CoA ligase (EC 6.2.1.26), encoded by 762968.3.1123.peg.
- proton + O-Succinylbenzoyl-CoA => 1,4-Dihydroxy-2-naphthoyl-CoA + Water in the cytoplasm. 1,4-dihydroxy-2-naphthoyl-CoA synthase, encoded by 762968.3.peg.1140.
- O-Succinylbenzoyl-CoA => Coenzyme A + 1,4-Dihydroxy-2-naphthoate in the cytoplasm. naphthoate synthase (EC 4.1.3.36), encoded by 762968.3.1140.peg.
- 1,4-Dihydroxy-2-naphthoate + all-trans-Octaprenyl diphosphate => 2-Demethylmenaquinone 8 + Carbon dioxide + proton + Diphosphate in the cytoplasm. 1,4-dihydroxy-2-naphthoate octaprenyltransferase, encoded by 762968.3.2417.peg.